One subsystem of EMBL GEMs Bacillus cellulosilyticus DSM 2522, a genome-scale metabolic model of Bacillus cellulosilyticus DSM 2522: 3 reactions and 3 genes.
The model file names no subsystems; reactions are grouped by the subsystem or pathway that their identifiers have in BiGG, VMH, KEGG or MetaCyc, so a group may be only a fragment of its pathway.

reaction | equation | compartment | EC | gene rule | PMID
Adenylate kinase (Inorganic triphosphate) | AMP + Inorganic triphosphate <=> ADP + Diphosphate | cytosol | 2.7.4.3 | WP_013486776.1 | -
CMP deaminase | CMP + H+ + H2O => Ammonium + UMP | cytosol | 3.5.4.12 | WP_013488176.1 | -
CTP synthase  NH3 | ATP + Ammonium + UTP => ADP + CTP + 2 H+ + Phosphate | cytosol | 6.3.4.2 | WP_013490664.1 | -

Subsystem: Nucleotide Metabolism